Transferases: acyltransferases (EC 2.3) in the metabolic network rhea_CHLRE of Chlamydomonas reinhardtii (Chlamydomonas smithii)

- 1-acylglycerol-3-phosphate O-acyltransferase: CoA + a 1,2-diacyl-sn-glycero-3-phosphate <=> a 1-acyl-sn-glycero-3-phosphate + an acyl-CoA [generic compartment 1]. Genes: LPAT_CHLRE. EC 2.3.1.51
- formate C-acetyltransferase: acetyl-CoA + formate <=> CoA + pyruvate [generic compartment 1]. Genes: PFL_CHLRE. EC 2.3.1.54
